Organism: Miscanthus sinensis
Source: MapMan bin assignment (PLAZA 5.0)

Preinitiation (48):
Misin07G526900, Misin11G085600, Misin19G066100, Misin07G455800, Misin12G251800, Misin05G333000, Misin06G055400, Misin05G141400, Misin10G093100, Misin01G190100, Misin04G366800, Misin05G013300, Misin08G287000, Misin06G157600, Misin16G094400, Misin08G311400, Misin02G454000, Misin08G251500, Misin15G188900, Misin18G042000, Misin01G064500, Misin07G515700, Misin18G069500, Misin02G222600, Misin17G097500,
Misin15G135700, Misin03G345200, Misin05G101100, Misin02G061400, Misin13G026000, Misin06G002500, Misin16G174200, Misin07G170200, Misin11G244500, Misin01G457600, Misin07G170100, Misin05G164300, Misin06G113200, Misin09G120500, Misin17G173100, Misin06G331000, Misin14G126200, Misin15G187700, Misin05G051600, Misin06G039900, Misin06G123400, Misin19G038800, Misin06G225600

Initiation (27):
Misin04G409400, Misin16G044600, Misin05G028100, Misin17G167100, Misin10G008100, Misin04G408000, Misin15G013800, MisinT452500, Misin17G053300, Misin04G262400, Misin03G369500, Misin17G177100, Misin07G156100, Misin18G095800, Misin16G154800, Misin15G143000, Misin04G405200, Misin03G233400, Misin01G377800, Misin02G371000, Misin16G167400, MisinT200700, Misin09G005500, Misin11G265400, Misin19G094400,
Misin14G120700, Misin14G024100

Elongation (70):
Misin01G051300, Misin01G053700, Misin01G437800, Misin01G464800, Misin01G499400, Misin02G035100, Misin02G038700, Misin02G431300, Misin02G458400, Misin03G115500, Misin03G246400, Misin04G056700, Misin04G126300, Misin04G249900, Misin05G114800, Misin05G365700, Misin06G013900, Misin06G089300, Misin06G337700, Misin07G160400, Misin07G286600, Misin07G375900, Misin07G417000, Misin07G508900, Misin07G510100,
Misin07G513400, Misin07G532000, Misin07G555700, Misin08G044800, Misin08G140400, Misin08G145700, Misin08G211700, Misin08G291000, Misin08G293000, Misin08G316200, Misin09G058900, Misin09G084800, Misin09G159600, Misin10G054200, Misin10G135200, Misin11G048400, Misin11G117100, Misin11G195100, Misin12G055900, Misin12G189200, Misin13G034200, Misin13G130300, Misin14G027700, Misin14G059300, Misin14G080500,
Misin15G047900, Misin15G061900, Misin15G098200, Misin15G184700, Misin16G007300, Misin16G113600, Misin17G100100, Misin18G113700, Misin18G120200, Misin18G243700, Misin19G115300, Misin19G247900, MisinT029800, MisinT197100, MisinT218500, MisinT350600, MisinT487800, MisinT493200, MisinT501700, MisinT501800

Maturation (15):
Misin12G116600, Misin18G242400, Misin08G054600, Misin07G053900, Misin11G180400, Misin17G217500, Misin15G053300, Misin14G034700, Misin11G112900, Misin19G249700, Misin01G188300, Misin16G216100, Misin02G002800, Misin01G020000, Misin02G189500

Telomere (33):
Misin01G001300 Misin01G214100 Misin01G214200 Misin01G342400 Misin01G403800 Misin01G515800 Misin02G162900 Misin02G204000 Misin02G204100 Misin02G204200 Misin02G335000 Misin02G354400 Misin02G410400 Misin02G509900 Misin03G000400 Misin03G010000 Misin03G156000 Misin03G367200 Misin03G368000 Misin04G162300 Misin04G175000 Misin04G402700 Misin07G356200 Misin07G502200 Misin07G510000
Misin08G145200 Misin08G290900 Misin08G301300 Misin11G108400 Misin11G112300 Misin12G111400 Misin12G117500 Misin16G139700

Endoreduplication (5):
MisinT396000, Misin01G391400, Misin02G387900, Misin04G142500, Misin03G039400

MapMan bin: Cell cycle organisation > DNA replication
Identifier: 13.2
Parent bin: Cell cycle organisation
Child terms with annotated genes: Cell cycle organisation > DNA replication > preinitiation (48); Cell cycle organisation > DNA replication > initiation (27); Cell cycle organisation > DNA replication > elongation (70); Cell cycle organisation > DNA replication > maturation (15); Cell cycle organisation > DNA replication > telomere replication (33); Cell cycle organisation > DNA replication > endoreduplication (5)
